1-deoxy-D-xylulose 5-phosphate biosynthesis in Acidipila rosea

Class: Metabolic intermediate biosynthesis. Proteins placed by automatic annotation (unreviewed entries).

Sub-pathway: 1-deoxy-D-xylulose 5-phosphate from D-glyceraldehyde 3-phosphate and pyruvate
Step 1 of 1: 1-deoxy-D-xylulose-5-phosphate synthase (EC 2.2.1.7). Genes: dxs (C7378_0395, A0A4R1LAS4)
  D-glyceraldehyde 3-phosphate + pyruvate + H(+) = 1-deoxy-D-xylulose 5-phosphate + CO2 [RHEA:12605]
